7,8-dihydroneopterin triphosphate biosynthesis in Trichococcus palustris

Class: Cofactor biosynthesis. Proteins placed by automatic annotation (unreviewed entries).

Sub-pathway: 7,8-dihydroneopterin triphosphate from GTP
Step 1 of 1: GTP cyclohydrolase I (EC 3.5.4.16). Genes: folE (Tpal_749, A0A143YDK2), folE (Tpal_1451, A0A143YIQ3)
  GTP + H2O = 7,8-dihydroneopterin 3'-triphosphate + formate + H(+) [RHEA:17473]
